# Cell wall organisation > cellulose > cellulose-hemicellulose network assembly > regulatory protein (CTL)

Organism: Chenopodium quinoa
Source: MapMan bin assignment (PLAZA 5.0)

Genes assigned to this bin (2):
- LOC110700063 (chitinase-like protein 1)
- LOC110699484 (chitinase-like protein 1)

Identifier: 21.1.2.1
Parent bin: Cell wall organisation > cellulose > cellulose-hemicellulose network assembly
